RNA biosynthesis > RNA polymerase II-dependent transcription > transcription co-activation > SAGA complex > SPT recruitment module > component HAF/TAF1
Trifolium pratense, MapMan bin assignment (PLAZA 5.0)

Identifier: 15.3.4.3.3.4
Parent bin: RNA biosynthesis > RNA polymerase II-dependent transcription > transcription co-activation > SAGA complex > SPT recruitment module

Genes assigned to this bin (1):
- TPR.G17275
